Target: Htt
Organism: Mus musculus (translated from human by orthology)
Evidence: text mining, prediction, high-throughput screens or automatic expansion of pathway diagrams; not curated as such by hand
Identifier: P42859
Protein name: Huntingtin

Text-mined or predicted regulation:
Phosphorylation at Ser13 by Hspa8 [REACH; PMID 20026656]